# Styrene degradation - Corallococcus macrosporus HW-1
KEGG pathway mfu00643
Organism: Corallococcus macrosporus HW-1 (Prokaryotes > Bacteria > Myxococcota > Corallococcus)
Genes are placed on KEGG's reference pathway by orthology. The organism may not use every step.
Class: Metabolism > Xenobiotics biodegradation and metabolism

Reactions:
- Homogentisate => 4-Maleylacetoacetate. Homogentisate + Oxygen <=> 4-Maleylacetoacetate (R02519, EC 1.13.11.5). Catalysed by homogentisate 1,2-dioxygenase: LILAB_21630.
- 4-Maleylacetoacetate <=> 4-Fumarylacetoacetate (R03181, EC 5.2.1.2). Catalysed by maleylacetoacetate isomerase: LILAB_14730.
- 4-Fumarylacetoacetate => Fumarate + Acetoacetate. Acetoacetate + Fumarate <=> 4-Fumarylacetoacetate + H2O (R01364, EC 3.7.1.2). Catalysed by fumarylacetoacetate (FAA) hydrolase: LILAB_14725.
- Acrylic acid => Propenoyl-CoA. Acetyl-CoA + Acrylic acid <=> Acetate + Propenoyl-CoA (R05509, EC 2.8.3.12). Catalysed by glutaconate CoA-transferase, subunit A: LILAB_14520, LILAB_29480; glutaconate CoA-transferase, subunit B: LILAB_14515, LILAB_29485.
- Acrylamide => Acrylic acid. Acrylic acid + Ammonia <=> Acrylamide + H2O (R05551, EC 3.5.1.4). Catalysed by amidase: LILAB_14610, LILAB_25795, LILAB_22035.
- 2-Phenylacetamide => Phenylacetic acid. 2-Phenylacetamide + H2O <=> Phenylacetic acid + Ammonia (R02540, EC 3.5.1.4). Catalysed by amidase: LILAB_14610, LILAB_25795, LILAB_22035.
